Bacillus anthracis FDAARGOS_697
===============================

Carbohydrate-active enzymes of this genome, by CAZy family (locus or protein name [GenBank protein]).
Taxonomy ID: 1392
Lineage: cellular organisms; Bacteria; Bacillati; Bacillota; Bacilli; Caryophanales; Bacillaceae; Bacillus; Bacillus cereus group
Glycoside Hydrolases (GH) in 26 proteins; GlycosylTransferases (GT) in 42 proteins; Polysaccharide Lyases (PL) in 1 proteins; Carbohydrate Esterases (CE) in 11 proteins; Auxiliary Activitys (AA) in 2 proteins; Carbohydrate-Binding Modules (CBM) in 14 proteins

GH4
  FOC05_03015 (CelF) [QIY21372.1]
GH8
  FOC05_16085 [QIY23719.1]
GH13
  FOC05_27010 [QIY25628.1]
  FOC05_12085 (AmyS) [QIY23010.1]
  FOC05_23115 [QIY24955.1]
  FOC05_08845 (MalL) [QIY22418.1]
  FOC05_25645 (TreC) [QIY25391.1]
GH18
  FOC05_10655 [QIY22753.1]
GH18+CBM2
  FOC05_26940 [QIY25614.1]
GH23
  FOC05_20585 [QIY24498.1]
GH25
  FOC05_12300 [QIY23050.1]
  FOC05_26445 [QIY25525.1]
  FOC05_15470 [QIY23613.1]
GH32
  FOC05_24945 (ScrB) [QIY25284.1]
GH73
  FOC05_20075 [QIY24409.1]
GH113
  FOC05_13105 [QIY23197.1]
GH126
  FOC05_02945 [QIY21358.1]
GH170
  FOC05_24610 [QIY25224.1]
  FOC05_24785 [QIY25255.1]
  FOC05_24755 [QIY25249.1]
GHnc
  FOC05_19370 [QIY24289.1]
GT1
  FOC05_18830 [QIY24192.1]
  FOC05_16250 [QIY23748.1]
GT2
  FOC05_20995 [QIY24563.1]
  FOC05_17960 [QIY24050.1]
  FOC05_22875 [QIY24910.1]
  FOC05_20625 (fragment) [QIY24503.1]
  FOC05_22855 [QIY24906.1]
  FOC05_01910 [QIY21164.1]
  FOC05_01885 [QIY21160.1]
GT2+GT2
  FOC05_14465 [QIY23435.1]
  FOC05_14440 [QIY23430.1]
  FOC05_11940 [QIY22985.1]
  FOC05_26355 [QIY25507.1]
  FOC05_14450 [QIY23432.1]
  FOC05_26335 [QIY25913.1]
GT4
  FOC05_02670 [QIY21308.1]
  FOC05_02685 (fragment) [QIY21311.1]
  FOC05_02665 [QIY21307.1]
  FOC05_21275 (BshA) [QIY24613.1]
  FOC05_05135 [QIY21726.1]
  FOC05_01945 [QIY21171.1]
GT4+GT4
  FOC05_02690 [QIY21312.1]
GT5
  FOC05_04635 (GlgA) [QIY25750.1]
GT26
  FOC05_15160 [QIY23558.1]
  FOC05_01950 [QIY21172.1]
GT28
  FOC05_09705 (MurG) [QIY25788.1]
  FOC05_26315 [QIY25502.1]
  FOC05_07665 (MurG) [QIY22202.1]
GT35
  FOC05_04640 (GlgP) [QIY21636.1]
GT51
  FOC05_17630 [QIY23993.1]
  FOC05_26075 [QIY25472.1]
  FOC05_02175 [QIY21214.1]
  FOC05_21680 [QIY24687.1]
  FOC05_23515 [QIY25028.1]
  FOC05_21205 [QIY24600.1]
GT102
  FOC05_17955 [QIY24049.1]
GT119
  FOC05_09700 (SpovE) [QIY22573.1]
  FOC05_09185 [QIY22483.1]
  FOC05_08125 [QIY22285.1]
GT121
  FOC05_21000 [QIY24564.1]
GTnc
  FOC05_11960 (fragment) [QIY22989.1]
  FOC05_20615 [QIY24501.1]
PLnc
  FOC05_02695 [QIY21313.1]
CE4
  FOC05_03040 [QIY21377.1]
  FOC05_14825 [QIY23499.1]
  FOC05_19990 [QIY24395.1]
  FOC05_10230 [QIY22674.1]
  FOC05_00790 (PdaB) [QIY20970.1]
  FOC05_19345 [QIY24284.1]
  FOC05_11485 (PdaB) [QIY22903.1]
  FOC05_26745 (PdaA) [QIY25579.1]
  FOC05_19410 [QIY24296.1]
CE9
  FOC05_08635 (NagA) [QIY25777.1]
CE14
  FOC05_21280 (Bshb1) [QIY24614.1]
AA10
  FOC05_15365 [QIY23594.1]
AA10+CBM5
  FOC05_15520 [QIY23621.1]
CBM34+GH13
  FOC05_08850 [QIY22419.1]
CBM41+CBM48+GH13
  FOC05_15830 (PulA) [QIY25825.1]
CBM48+GH13
  FOC05_04620 (GlgB) [QIY21633.1]
CBM50
  FOC05_06810 (ExsA) [QIY22041.1]
  FOC05_06650 (SpoviD) [QIY22011.1]
  FOC05_21555 [QIY24665.1]
CBM50+CBM50
  FOC05_10470 [QIY22719.1]
CBM50+CBM50+GH18
  FOC05_11535 [QIY22912.1]
CBM68+CBM48+GH13
  FOC05_05425 (PulA) [QIY21781.1]
CBM92
  FOC05_13275 [QIY23227.1]